Folate biosynthesis in Allosaccharopolyspora coralli E2A

Genome GCF_009664835.1 (Actinomycetota); 7 of 9 orthologous groups present.

- FolE, GTP cyclohydrolase I (COG0302; EC 3.5.4.16): GIY23_RS01605 (WP_154078537.1, 202 aa), GIY23_RS12700 (WP_154076855.1, 200 aa)
- NIF3, GTP cyclohydrolase II (COG0327; EC 3.5.4.16): GIY23_RS07315 (WP_154075958.1, 285 aa)
- FolB, Dihydroneopterin aldolase (COG1539; EC 4.1.2.25): GIY23_RS01615 (WP_154075031.1, 119 aa)
- FolK, 7,8-dihydro-6-hydroxymethylpterin-pyrophosphokinase (COG0801; EC 2.7.6.3): GIY23_RS01620 (WP_154075032.1, 164 aa)
- FolP, Dihydropteroate synthase (COG0294; EC 2.5.1.15): GIY23_RS01610 (WP_154075030.1, 281 aa), GIY23_RS04300 (WP_154078603.1, 289 aa)
- FolC, Folylpolyglutamate synthase/Dihydrofolate synthase (COG0285; EC 6.3.2.12;EC 6.3.2.17): GIY23_RS06355 (WP_154075804.1, 455 aa)
- FolA, Dihydrofolate reductase (COG0262; EC 1.5.1.3): GIY23_RS01800 (WP_154075065.1, 186 aa), GIY23_RS07115 (WP_154075925.1, 186 aa), GIY23_RS21990 (WP_154078389.1, 149 aa)
Not found in this genome: FolE2 (COG1469), PhoA (COG1785)
